Organism: Eucalyptus grandis
Source: MapMan bin assignment (PLAZA 5.0)

Genes assigned to this bin (1):
- LOC104415997 (ultraviolet-B receptor UVR8)

MapMan bin: External stimuli response > light > UV-B light > photoreceptor (UVR8)
Identifier: 26.1.3.1
Parent bin: External stimuli response > light > UV-B light
